Riboflavin biosynthesis in Sandaracinobacter neustonicus

Class: Cofactor biosynthesis. Proteins placed by automatic annotation (unreviewed entries).

Sub-pathway: 2-hydroxy-3-oxobutyl phosphate from D-ribulose 5-phosphate
Step 1 of 1: 3,4-dihydroxy-2-butanone-4-phosphate synthase (EC 4.1.99.12). Genes: ribB (FJQ54_14320, A0A501XF92)
  D-ribulose 5-phosphate = (2S)-2-hydroxy-3-oxobutyl phosphate + formate + H(+) [RHEA:18457]

Sub-pathway: 5-amino-6-(D-ribitylamino)uracil from GTP
Step 1 of 4: GTP cyclohydrolase II (EC 3.5.4.25). Genes: ribA (FJQ54_02640, A0A501XTY3)
  GTP + 4 H2O = 2,5-diamino-6-hydroxy-4-(5-phosphoribosylamino)-pyrimidine + formate + 2 phosphate + 3 H(+) [RHEA:23704]
Step 2 of 4: diaminohydroxyphosphoribosylaminopyrimidine deaminase (EC 3.5.4.26); 5-amino-6-(5-phosphoribosylamino)uracil reductase (EC 1.1.1.193). Genes: ribD (FJQ54_14335, A0A501XG44)
  2,5-diamino-6-hydroxy-4-(5-phosphoribosylamino)-pyrimidine + H2O + H(+) = 5-amino-6-(5-phospho-D-ribosylamino)uracil + NH4(+) [RHEA:21868]
  5-amino-6-(5-phospho-D-ribitylamino)uracil + NADP(+) = 5-amino-6-(5-phospho-D-ribosylamino)uracil + NADPH + H(+) [RHEA:17845]

Sub-pathway: riboflavin from 2-hydroxy-3-oxobutyl phosphate and 5-amino-6-(D-ribitylamino)uracil
Step 1 of 2: 6,7-dimethyl-8-ribityllumazine synthase (EC 2.5.1.78). Genes: ribH (FJQ54_14315, A0A501XF53)
  (2S)-2-hydroxy-3-oxobutyl phosphate + 5-amino-6-(D-ribitylamino)uracil = 6,7-dimethyl-8-(1-D-ribityl)lumazine + phosphate + 2 H2O + H(+) [RHEA:26152]
